Organism: Rattus norvegicus (translated from human by orthology)
Evidence: text mining, prediction, high-throughput screens or automatic expansion of pathway diagrams; not curated as such by hand

Text-mined or predicted regulation:
- E2f4 regulates transcription of [this gene product] [HTRIdb, PAZAR, DoRothEA confidence D; PMID 17531812]
- Transcription factors without a cited paper, each regulates transcription of [this gene product]: A0A8I5ZMQ8, Ets1, Foxa1, Gata3, Hnf4a, Runx1, Tal1, Tfap2c [PAZAR, DoRothEA confidence D]; Sox10 [ReMap, DoRothEA confidence D]

Target: Suclg1
Identifier: A0A8I6A4L2